Organism: Oxynema aestuarii AP17, genome GCF_012295525.1 (Cyanobacteriota); 13 of 27 orthologous groups of one pathway present.

- GspE, Type II secretion system/type IV pilus assembly ATPase GspE/PulE/PilB (COG2804): HCG48_RS05575 (WP_168568262.1, 371 aa), HCG48_RS24695 (WP_168571551.1, 670 aa)
- GspF, Type II secretion system/type IV pilus membrane platform protein GspF/PulF/PilC (COG1459): HCG48_RS24680 (WP_210437127.1, 373 aa)
- GspL, Type II secretion system/type IV pilus alignment protein GspL/PulL/PilM (COG4972): HCG48_RS08025 (WP_168568690.1, 370 aa)
- GspM, Type II secretion system/type IV pilus alignment protein GspM/PulM/PilN (COG3166): HCG48_RS08020 (WP_168568689.1, 269 aa)
- GspO, Type II secretion system/type IV prepilin peptidase GspO/PulO/PilD (COG1989): HCG48_RS13955 (WP_168571882.1, 275 aa)
- GspO, Type II secretion system/type IV prepilin peptidase GspO/PulO/PilD (COG2165): HCG48_RS15350 (WP_210437047.1, 180 aa), HCG48_RS22170 (WP_168571119.1, 221 aa), HCG48_RS22180 (WP_168571121.1, 179 aa)
- ComE, Type II secretion system/DNA uptake membrane channel ComE/HofQ (COG4796): HCG48_RS08010 (WP_168568687.1, 783 aa)
- PilO, Type II secretion system/type IV pilus alignment protein PilO (COG3167): HCG48_RS08015 (WP_168568688.1, 275 aa)
- FimV, Type IV pilus assembly protein FimV (COG3170): HCG48_RS10320 (WP_168569089.1, 1622 aa), HCG48_RS13705 (WP_168569656.1, 1671 aa), HCG48_RS15455 (WP_168569956.1, 894 aa)
- PilF, Type IV pilus assembly pilotin PilF, contains TPR repeats (COG3063): HCG48_RS05920 (WP_168568316.1, 392 aa), HCG48_RS07710 (WP_168568634.1, 441 aa), HCG48_RS10225 (WP_168569072.1, 246 aa), HCG48_RS10645 (WP_168569143.1, 312 aa), HCG48_RS14275 (WP_168569760.1, 633 aa), HCG48_RS23585 (WP_168571358.1, 563 aa)
- PilJ, PilJ domain of type IV pilus chemoreceptor PilJ (COG6004): HCG48_RS16005 (WP_168570051.1, 967 aa)
- PilT, Type IV pilus retraction ATPase PilT/PilU (COG2805): HCG48_RS11900 (WP_168569348.1, 431 aa), HCG48_RS14600 (WP_246260124.1, 386 aa), HCG48_RS24685 (WP_168571549.1, 365 aa)
- PilW, Type IV pilus minor pilin/pseudopilin PilW (COG4966): HCG48_RS22175 (WP_168571120.1, 313 aa)
Not found in this genome: EpsS (COG6003), FimT (COG4970), GspC (COG3031), GspD (COG1450), GspN (COG6001), GspS (COG6002), PulJ (COG4795), PilA (COG4969), PilE (COG4968), PilV (COG4967), PilX (COG4726), PilY1 (COG3419), PilX2 (COG6006), PilY2 (COG6005)

Pathway or system: Type II secretion/Type IV pili.
